Histidine metabolism in Acinetobacter rudis DSM 24031
Subsystem of EMBL GEMs Acinetobacter rudis DSM 24031, a genome-scale metabolic model of Acinetobacter rudis DSM 24031. It holds 14 reactions and 16 genes.
The model file names no subsystems; reactions are grouped by the subsystem or pathway that their identifiers have in BiGG, VMH, KEGG or MetaCyc, so a group may be only a fragment of its pathway.

1. Phosphoribosylpyrophosphate synthetase, EC 2.7.6.1
   ATP + Alpha-D-Ribose 5-phosphate ⇌ AMP + H+ + 5-Phospho-alpha-D-ribose 1-diphosphate  (cytosol)
   Genes: WP_016655249.1 or WP_016656277.1

2. ATP phosphoribosyltransferase, EC 2.4.2.17
   ATP + 5-Phospho-alpha-D-ribose 1-diphosphate → Diphosphate + 1-(5-Phosphoribosyl)-ATP  (cytosol)
   Genes: WP_016657382.1

3. Phosphoribosyl-ATP pyrophosphatase, EC 3.6.1.31
   H2O + 1-(5-Phosphoribosyl)-ATP → H+ + Diphosphate + 1-(5-Phosphoribosyl)-AMP  (cytosol)
   Genes: WP_016656193.1

4. Phosphoribosyl-AMP cyclohydrolase, EC 3.5.4.19
   H2O + 1-(5-Phosphoribosyl)-AMP → 1-(5-Phosphoribosyl)-5-[(5-phosphoribosylamino)methylideneamino]imidazole-4-carboxamide  (cytosol)
   Genes: WP_016654848.1 or WP_016656193.1

5. 1-(5-phosphoribosyl)-5-[(5-phosphoribosylamino)methylideneamino)imidazole-4-carboxamide isomerase, EC 5.3.1.16
   1-(5-Phosphoribosyl)-5-[(5-phosphoribosylamino)methylideneamino]imidazole-4-carboxamide ⇌ 5-[(5-phospho-1-deoxyribulos-1-ylamino)methylideneamino]-1-(5-phosphoribosyl)imidazole-4-carboxamide  (cytosol)
   Genes: WP_016657729.1

6. Imidazole-glycerol-3-phosphate synthase, EC 4.1.3.-
   L-Glutamine + 5-[(5-phospho-1-deoxyribulos-1-ylamino)methylideneamino]-1-(5-phosphoribosyl)imidazole-4-carboxamide → 5-Amino-1-(5-Phospho-D-ribosyl)imidazole-4-carboxamide + D-erythro-1-(Imidazol-4-yl)glycerol 3-phosphate + L-Glutamate + H+  (cytosol)
   Genes: WP_016657728.1 and WP_016657735.1

7. Imidazoleglycerol-phosphate dehydratase, EC 4.2.1.19
   D-erythro-1-(Imidazol-4-yl)glycerol 3-phosphate → H2O + 3-(Imidazol-4-yl)-2-oxopropyl phosphate  (cytosol)
   Genes: WP_016657727.1

8. Histidinol-phosphate transaminase, EC 2.6.1.9
   L-Glutamate + 3-(Imidazol-4-yl)-2-oxopropyl phosphate → 2-Oxoglutarate + L-Histidinol phosphate  (cytosol)
   Genes: WP_016657380.1

9. Histidinol-phosphatase, EC 3.1.3.15
   H2O + L-Histidinol phosphate → L-Histidinol + Phosphate  (cytosol)

10. Histidinol dehydrogenase, EC 1.1.1.23
   H2O + L-Histidinol + 2 NAD+ → 3 H+ + L-Histidine + 2 NADH  (cytosol)
   Genes: WP_040331378.1

11. Histidase r, EC 4.3.1.3
   L-Histidine → Ammonium + Urocanate  (cytosol)
   Genes: WP_016655625.1 or WP_016657938.1

12. Urocanase, EC 4.2.1.49
   H2O + Urocanate → 4-Imidazolone-5-propanoate  (cytosol)
   Genes: WP_016655624.1

13. Imidazolonepropionase, EC 3.5.2.7
   H2O + 4-Imidazolone-5-propanoate → H+ + N-Formimidoyl-L-glutamate  (cytosol)
   Genes: WP_016655627.1

14. Formimidoylglutamase, EC 3.5.3.8
   H+ + H2O + N-Formimidoyl-L-glutamate → L-Glutamate + Formamide  (cytosol)
   Genes: WP_016655628.1